Pentose phosphate pathway in Candidatus Accumulibacter similis

Genome GCA_013347225.1 (Betaproteobacteria); 3 of 8 orthologous groups present.

- Rpe, Ribulose-5-phosphate 3-epimerase (COG0036; EC 5.1.3.1): HT579_21475 (QKS31271.1, 229 aa)
- RpiA, Ribose 5-phosphate isomerase A (COG0120; EC 5.3.1.6): HT579_04820 (QKS28317.1, 220 aa)
- TktA, Transketolase (COG0021; EC 2.2.1.1): HT579_00570 (QKS27588.1, 671 aa), HT579_20085 (QKS31738.1, 671 aa)
Not found in this genome: Zwf (COG0364), Pgl (COG0363), Gnd (COG0362), RpiB (COG0698), TalB (COG0176)
